Organism: Actinidia chinensis
Source: MapMan bin assignment (PLAZA 5.0)

Subgroup 1 (5):
Actinidia06236, Actinidia33786, Actinidia14100, Actinidia23081, Actinidia10156

Subgroup 2 (3):
Actinidia01405, Actinidia08614, Actinidia34184

Arabinosyltransferase (1):
Actinidia01250

Arabinosyltransferase (4):
Actinidia00516, Actinidia00518, Actinidia15311, Actinidia22559

Subgroup 5 (5):
Actinidia01177, Actinidia07478, Actinidia14051, Actinidia19064, Actinidia34972

MapMan bin: Protein modification > glycosylation > O-linked glycosylation > hydroxyproline O-linked glycosylation
Identifier: 18.1.2.1
Parent bin: Protein modification > glycosylation > O-linked glycosylation
Child terms with annotated genes: Protein modification > glycosylation > O-linked glycosylation > hydroxyproline O-linked glycosylation > hydroxyproline-O-arabinosyltransferase (HPAT) (5); Protein modification > glycosylation > O-linked glycosylation > hydroxyproline O-linked glycosylation > hydroxyproline-O-galactosyltransferase (HPGT) (3); Protein modification > glycosylation > O-linked glycosylation > hydroxyproline O-linked glycosylation > arabinosyltransferase (XEG113) (1); Protein modification > glycosylation > O-linked glycosylation > hydroxyproline O-linked glycosylation > arabinosyltransferase (RRA) (4); Protein modification > glycosylation > O-linked glycosylation > hydroxyproline O-linked glycosylation > hydroxyproline-O-galactosyltransferase (GALT) (5)
